Pathway: Vitamin B6 metabolism - Natronosalvus rutilus
KEGG pathway sawl00750
Organism: Natronosalvus rutilus (Prokaryotes > Archaea > Methanobacteriota > Natronosalvus)
The steps and any description are KEGG's general ones. This genome's genes are matched to them by orthology.
Class: Metabolism > Metabolism of cofactors and vitamins

Reactions:
- D-Ribose 5-phosphate + D-Glyceraldehyde 3-phosphate + L-Glutamine => Pyridoxal phosphate. D-Ribose 5-phosphate + D-Glyceraldehyde 3-phosphate + L-Glutamine <=> Pyridoxal phosphate + L-Glutamate + 3 H2O + Orthophosphate (R10089, EC 4.3.3.6). Catalysed by pyridoxal 5'-phosphate synthase pdxS subunit: pdxS (NGM29_04600); pyridoxal 5'-phosphate synthase pdxT subunit: pdxT (NGM29_01060).
- O-Phospho-4-hydroxy-L-threonine => 4-Hydroxy-L-threonine. O-Phospho-4-hydroxy-L-threonine + H2O <=> 4-Hydroxy-L-threonine + Orthophosphate (R05086, EC 4.2.3.1). Catalysed by threonine synthase: thrC (NGM29_01800), NGM29_02155, thrC (NGM29_06775), NGM29_12780, NGM29_17980.
- Pyridoxine <=> Pyridoxal. Pyridoxine + NADP+ <=> Pyridoxal + NADPH + H+ (R01708, EC 1.1.1.65). Catalysed by pyridoxine 4-dehydrogenase: NGM29_04110.

Modules complete in this genome:
- Pyridoxal phosphate biosynthesis, R5P + glyceraldehyde-3P + glutamine => pyridoxal-P (M00916)
